EMBL GEMs Bacillus cohnii NBRC 15565: genome-scale metabolic model of Bacillus cohnii NBRC 15565
Built automatically with CarveMe from the RefSeq genome (Machado et al. 2018, PMID 30192979).

The model has 1578 reactions, 1134 metabolites and 881 genes. Metabolites by compartment: cytosol 794, extracellular space 182, periplasm 158.
The model file names no subsystems; reactions are grouped by the subsystem or pathway that their identifiers have in BiGG, VMH, KEGG or MetaCyc, so a group may be only a fragment of its pathway.

Subsystems (reactions, genes):
- Exchange and demand reactions: 184, 0
- Cell Envelope Biosynthesis: 116, 45
- Transport, Inner Membrane: 115, 52
- Cofactor and Prosthetic Group Biosynthesis: 101, 109
- Transport: 100, 107
- Nucleotide Salvage Pathway: 92, 62
- Alternate Carbon Metabolism: 85, 76
- Glycerophospholipid metabolism: 81, 13
- Transport, Outer Membrane Porin: 65, 1
- Membrane Lipid Metabolism: 49, 22
- Transport, extracellular: 35, 30
- Arginine and proline metabolism: 34, 43
- Amino acids and related molecules: 27, 23
- Inorganic Ion Transport and Metabolism: 26, 11
- Murein Recycling: 25, 14
- Purine and Pyrimidine Biosynthesis: 20, 23
- Valine, leucine, and isoleucine metabolism: 19, 15
- Glycolysis / Gluconeogenesis: 19, 32
- Reactions with no subsystem: 18, 14
- Tyrosine, Tryptophan, and Phenylalanine Metabolism: 17, 23
- Carbohydrates and related molecules: 15, 10
- Cysteine Metabolism: 14, 15
- Oxidative Phosphorylation: 14, 23
- Nucleotides and nucleic acids: 13, 8
- Methionine Metabolism: 13, 8
- Threonine and Lysine Metabolism: 13, 18
- Transport, Outer Membrane: 12, 1
- Pyruvate metabolism: 10, 10
- Citric Acid Cycle: 10, 13
- Histidine metabolism: 10, 10
- Glycine and Serine Metabolism: 10, 11
- Pentose phosphate pathway: 9, 9
- Folate Metabolism: 8, 8
- Alanine and Aspartate Metabolism: 8, 10
- Phosphate and sulfur: 8, 1
- Murein Biosynthesis: 8, 5
- 4 hydroxyphenylacetate catabolism: 7, 2
- Valine, leucine and isoleucine degradation: 7, 9
- Lipids: 6, 7
- Lysine metabolism: 6, 4
- Aromatic Compounds Degradation, B Ketoadipate pathway: 5, 3
- Anaplerotic Reactions: 5, 6
- NAD Metabolism: 5, 6
- Galactose metabolism: 4, 1
- Nucleotide Metabolism: 4, 5
- Amino Acid Metabolism: 4, 3
- Methylglyoxal Metabolism: 4, 7
- Butanoate metabolism: 4, 9
- Purine metabolism: 4, 4
- Pyrimidine metabolism: 4, 4
- Glutamate metabolism: 4, 4
- Glyoxylate and dicarboxylate metabolism: 4, 4
- Nitrogen metabolism: 4, 1
- Fatty Acid Degradation: 3, 8
- Lysine biosynthesis: 3, 2
- Glycerolipid metabolism: 3, 5
- Membrane bioenergetics: 3, 5
- Pyrimidine catabolism: 3, 3
- Fatty acid activation: 3, 4
- Glyoxylate Metabolism: 3, 3
- Central Metabolism: 3, 4
- TCA cycle: 3, 5
- Vitamins and Cofactor Biosynthesis: 2, 2
- Propanoate metabolism: 2, 3
- Coenzymes and prosthetic groups: 2, 2
- Redox Metabolism: 2, 2
- Glycine, serine and threonine metabolism: 2, 4
- Alternate Carbon and Nitrogen source, Amines and Polyamines Metabolism: 2, 3
- Starch and sucrose metabolism: 2, 4
- Aromatic Compound degradation: 2, 1
- Other Amino Acid Metabolism: 2, 1
- Secondary transporters: 2, 2
- Riboflavin metabolism: 2, 4
- Fructose and mannose metabolism: 2, 2
- Glucan Metabolism: 2, 2
- Biomass and maintenance functions: 2, 3
- Gluconeogenesis: 2, 0
- Xylan Metabolism: 2, 2
- Ubiquinone and other terpenoid-quinone biosynthesis: 1, 1
- Benzoate degradation: 1, 2
- Urea cycle and metabolism of amino groups: 1, 1
- Vitamins & Cofactor Biosynthesis: 1, 1
- Alternate Carbon, Butanediol Metabolism: 1, 3
- Purine metabolism (De novo): 1, 2
- Stickland Reaction: 1, 1
- Sulfur metabolism: 1, 1
- ATP-driven transport: 1, 3
- Cellulose Metabolism: 1, 0
- Folate biosynthesis: 1, 1
- Energy Metabolism: 1, 0
- Respiratory chain: 1, 0
- Glycolysis: 1, 0
- One carbon pool by folate: 1, 2
- Calvin cycle/Pentose phosphate pathway: 1, 1
- Glutathione metabolism: 1, 2
- Tyrosine metabolism: 1, 1
- Terpenoid backbone biosynthesis: 1, 1
- Putative Transporters: 1, 1
- Channel-type facilitator: 1, 6
- Laminarine Metabolism: 1, 2
- Inositol phosphate metabolism: 1, 0
- 1 2 Propanediol Catabolism: 1, 1
- Inositol Metabolism: 1, 1
- Nicotinate and nicotinamide metabolism: 1, 1
- Other: 1, 0
- Starch metabolism: 1, 1
- Vitamin B6 metabolism: 1, 0
- Raffinose Metabolism: 1, 1
- Oxidoreduction of electron transfer metabolites: 1, 1
- SUCC transport: 1, 1
- Cofactor and Prosthetic Group Metabolism: 1, 5
- Tryptophan metabolism: 1, 2
- Aminosugar metabolism: 1, 2

Biomass reaction Biomass reaction: 0.000215957 10-Formyltetrahydrofolate + 0.497466 L-Alanine + 0.000215957 S-Adenosyl-L-methionine + 0.286451 L-Arginine + 0.233442 L-Asparagine + 0.233442 L-Aspartate + 52.4155 ATP + 0.00504062 Calcium + 0.00504062 Chloride + 0.000557809 Coenzyme A + 9.68419e-05 Co2+ + 0.129292 CTP + 0.000686609 Cu2+ + 0.0886878 L-Cysteine + 0.0253397 DATP + 0.0261638 DCTP + 0.0261638 DGTP + 0.0253397 DTTP + 0.000215957 Flavin adenine dinucleotide oxidized + 0.00650293 Fe2+ + 0.00756142 Fe3+ + 0.254849 L-Glutamine + 0.254849 L-Glutamate + 0.59329 Glycine + 0.208303 GTP + 47.0666 H2O + 0.0917461 L-Histidine + 0.281354 L-Isoleucine + 0.189029 Potassium + 0.436303 L-Leucine + 0.332324 L-Lysine + 0.148832 L-Methionine + 0.00840103 Magnesium + 0.000215957 5,10-Methylenetetrahydrofolate + 0.000669178 Mn2+ + 9.68419e-05 Menaquinol 8 + 0.00177318 Nicotinamide adenine dinucleotide + 0.000432883 Nicotinamide adenine dinucleotide phosphate + 0.179414 L-Phenylalanine + 0.214074 L-Proline + 0.000215957 Pyridoxal 5'-phosphate + 0.000215957 Riboflavin + 0.208977 L-Serine + 0.004201 Sulfate + 0.000215957 5,6,7,8-Tetrahydrofolate + 0.000215957 Thiamine diphosphate + 0.245675 L-Threonine + 0.0550478 L-Tryptophan + 0.133541 L-Tyrosine + 0.0968419 Undecaprenyl-diphospho-N-acetylmuramoyl-(N-acetylglucosamine)-L-ala-D-glu-meso-2,6-diaminopimeloyl-D-ala-D-ala + 0.139553 UTP + 0.409798 L-Valine + 0.000330231 Zinc => 52.2462 ADP + 52.2462 H+ + 52.242 Phosphate + 0.749462 Diphosphate